Regulon: Do005745.1 targets (part 1 of 2)
Species: Dichanthelium oligosanthes
Database: PlantRegMap
Method: promoter scan with the factor's binding motif, no further support

Genes with the motif in their promoter (3946):
Do000009.1, Do000027.1, Do000036.1, Do000041.1, Do000048.1, Do000055.1, Do000058.1, Do000076.1, Do000080.1, Do000091.1, Do000095.1, Do000109.1, Do000119.1, Do000125.1, Do000128.1, Do000137.1, Do000146.1, Do000169.1, Do000176.1, Do000197.1, Do000205.1, Do000214.1, Do000228.1, Do000230.1, Do000281.1,
Do000290.1, Do000294.1, Do000295.1, Do000299.1, Do000307.1, Do000313.1, Do000320.1, Do000322.1, Do000325.1, Do000326.1, Do000327.1, Do000328.1, Do000332.1, Do000336.1, Do000349.1, Do000352.1, Do000376.1, Do000390.1, Do000393.1, Do000398.1, Do000403.1, Do000405.1, Do000425.1, Do000434.1, Do000443.1,
Do000457.1, Do000464.1, Do000471.1, Do000474.1, Do000477.1, Do000480.1, Do000484.1, Do000507.1, Do000521.1, Do000538.1, Do000547.1, Do000559.1, Do000561.1, Do000567.1, Do000574.1, Do000576.1, Do000577.1, Do000596.1, Do000602.1, Do000606.1, Do000608.1, Do000610.1, Do000611.1, Do000612.1, Do000613.1,
Do000627.1, Do000641.1, Do000644.1, Do000650.1, Do000667.1, Do000680.1, Do000690.1, Do000693.1, Do000705.1, Do000716.1, Do000723.1, Do000728.1, Do000729.1, Do000735.1, Do000746.1, Do000749.1, Do000754.1, Do000769.1, Do000770.1, Do000771.1, Do000774.1, Do000780.1, Do000798.1, Do000811.1, Do000817.1,
Do000822.1, Do000824.1, Do000848.1, Do000852.1, Do000853.1, Do000862.1, Do000870.1, Do000881.1, Do000887.1, Do000899.1, Do000910.1, Do000914.1, Do000918.1, Do000922.1, Do000934.1, Do000952.1, Do000954.1, Do000965.1, Do000972.1, Do000974.1, Do000982.1, Do000988.1, Do000992.1, Do000998.1, Do001003.1,
Do001011.1, Do001020.1, Do001048.1, Do001057.1, Do001073.1, Do001074.1, Do001081.1, Do001084.1, Do001089.1, Do001102.1, Do001104.1, Do001107.1, Do001110.1, Do001120.1, Do001143.1, Do001145.1, Do001149.1, Do001154.1, Do001167.1, Do001186.1, Do001190.1, Do001193.1, Do001201.1, Do001210.1, Do001219.1,
Do001220.1, Do001226.1, Do001249.1, Do001255.1, Do001257.1, Do001265.1, Do001271.1, Do001278.1, Do001282.1, Do001302.1, Do001303.1, Do001309.1, Do001311.1, Do001316.1, Do001317.1, Do001320.1, Do001325.1, Do001334.1, Do001340.1, Do001342.1, Do001347.1, Do001349.1, Do001353.1, Do001354.1, Do001389.1,
Do001393.1, Do001396.1, Do001401.1, Do001404.1, Do001418.1, Do001419.1, Do001423.1, Do001424.1, Do001436.1, Do001445.1, Do001454.1, Do001459.1, Do001482.1, Do001483.1, Do001523.1, Do001525.1, Do001530.1, Do001532.1, Do001533.1, Do001534.1, Do001554.1, Do001578.1, Do001595.1, Do001598.1, Do001615.1,
Do001640.1, Do001642.1, Do001658.1, Do001659.1, Do001676.1, Do001683.1, Do001701.1, Do001719.1, Do001721.1, Do001726.1, Do001739.1, Do001746.1, Do001748.1, Do001768.1, Do001771.1, Do001784.1, Do001786.1, Do001791.1, Do001799.1, Do001800.1, Do001807.1, Do001808.1, Do001827.1, Do001853.1, Do001879.1,
Do001882.1, Do001895.1, Do001908.1, Do001921.1, Do001932.1, Do001941.1, Do001942.1, Do001948.1, Do001952.1, Do001954.1, Do001963.1, Do001989.1, Do001990.1, Do001997.1, Do002001.1, Do002008.1, Do002012.1, Do002014.1, Do002016.1, Do002031.1, Do002033.1, Do002039.1, Do002040.1, Do002056.1, Do002057.1,
Do002061.1, Do002063.1, Do002065.1, Do002083.1, Do002084.1, Do002085.1, Do002106.1, Do002117.1, Do002124.1, Do002130.1, Do002134.1, Do002138.1, Do002139.1, Do002149.1, Do002155.1, Do002159.1, Do002162.1, Do002174.1, Do002178.1, Do002183.1, Do002191.1, Do002197.1, Do002198.1, Do002217.1, Do002237.1,
Do002243.1, Do002250.1, Do002251.1, Do002254.1, Do002256.1, Do002259.1, Do002260.1, Do002269.1, Do002271.1, Do002273.1, Do002275.1, Do002284.1, Do002294.1, Do002296.1, Do002300.1, Do002314.1, Do002337.1, Do002343.1, Do002344.1, Do002352.1, Do002356.1, Do002357.1, Do002369.1, Do002380.1, Do002393.1,
Do002404.1, Do002405.1, Do002411.1, Do002436.1, Do002451.1, Do002452.1, Do002457.1, Do002464.1, Do002471.1, Do002476.1, Do002484.1, Do002488.1, Do002495.1, Do002499.1, Do002511.1, Do002516.1, Do002519.1, Do002530.1, Do002543.1, Do002544.1, Do002550.1, Do002551.1, Do002553.1, Do002556.1, Do002559.1,
Do002569.1, Do002576.1, Do002580.1, Do002593.1, Do002604.1, Do002605.1, Do002610.1, Do002616.1, Do002617.1, Do002631.1, Do002638.1, Do002642.1, Do002653.1, Do002659.1, Do002667.1, Do002669.1, Do002683.1, Do002690.1, Do002697.1, Do002698.1, Do002714.1, Do002715.1, Do002719.1, Do002726.1, Do002732.1,
Do002735.1, Do002738.1, Do002743.1, Do002745.1, Do002760.1, Do002772.1, Do002781.1, Do002783.1, Do002786.1, Do002794.1, Do002801.1, Do002804.1, Do002805.1, Do002814.1, Do002819.1, Do002822.1, Do002825.1, Do002826.1, Do002829.1, Do002839.1, Do002840.1, Do002843.1, Do002851.1, Do002869.1, Do002878.1,
Do002881.1, Do002884.1, Do002889.1, Do002900.1, Do002909.1, Do002913.1, Do002934.1, Do002935.1, Do002939.1, Do002943.1, Do002954.1, Do002959.1, Do002971.1, Do002977.1, Do002979.1, Do002984.1, Do002994.1, Do002997.1, Do002998.1, Do002999.1, Do003004.1, Do003006.1, Do003012.1, Do003026.1, Do003031.1,
Do003038.1, Do003050.1, Do003051.1, Do003054.1, Do003065.1, Do003074.1, Do003079.1, Do003085.1, Do003104.1, Do003110.1, Do003130.1, Do003134.1, Do003141.1, Do003147.1, Do003153.1, Do003158.1, Do003170.1, Do003172.1, Do003184.1, Do003187.1, Do003194.1, Do003200.1, Do003205.1, Do003211.1, Do003216.1,
Do003225.1, Do003240.1, Do003246.1, Do003259.1, Do003262.1, Do003263.1, Do003265.1, Do003266.1, Do003267.1, Do003269.1, Do003275.1, Do003276.1, Do003277.1, Do003278.1, Do003281.1, Do003289.1, Do003293.1, Do003297.1, Do003299.1, Do003301.1, Do003322.1, Do003327.1, Do003330.1, Do003332.1, Do003340.1,
Do003342.1, Do003343.1, Do003355.1, Do003356.1, Do003361.1, Do003369.1, Do003380.1, Do003386.1, Do003395.1, Do003397.1, Do003402.1, Do003404.1, Do003407.1, Do003408.1, Do003413.1, Do003436.1, Do003446.1, Do003462.1, Do003464.1, Do003475.1, Do003477.1, Do003488.1, Do003505.1, Do003517.1, Do003536.1,
Do003567.1, Do003573.1, Do003577.1, Do003591.1, Do003595.1, Do003616.1, Do003618.1, Do003625.1, Do003626.1, Do003630.1, Do003635.1, Do003636.1, Do003645.1, Do003647.1, Do003648.1, Do003654.1, Do003658.1, Do003668.1, Do003710.1, Do003714.1, Do003716.1, Do003717.1, Do003722.1, Do003734.1, Do003742.1,
Do003743.1, Do003756.1, Do003759.1, Do003771.1, Do003772.1, Do003775.1, Do003793.1, Do003819.1, Do003823.1, Do003830.1, Do003831.1, Do003836.1, Do003844.1, Do003857.1, Do003862.1, Do003872.1, Do003885.1, Do003887.1, Do003914.1, Do003917.1, Do003925.1, Do003953.1, Do003963.1, Do003967.1, Do003976.1,
Do003984.1, Do003985.1, Do003988.1, Do003993.1, Do004000.1, Do004005.1, Do004030.1, Do004032.1, Do004046.1, Do004047.1, Do004061.1, Do004066.1, Do004070.1, Do004093.1, Do004098.1, Do004101.1, Do004105.1, Do004108.1, Do004122.1, Do004124.1, Do004146.1, Do004150.1, Do004171.1, Do004178.1, Do004179.1,
Do004184.1, Do004206.1, Do004210.1, Do004226.1, Do004242.1, Do004244.1, Do004249.1, Do004261.1, Do004265.1, Do004288.1, Do004289.1, Do004293.1, Do004296.1, Do004314.1, Do004325.1, Do004332.1, Do004343.1, Do004348.1, Do004351.1, Do004352.1, Do004353.1, Do004359.1, Do004365.1, Do004389.1, Do004412.1,
Do004419.1, Do004420.1, Do004423.1, Do004426.1, Do004428.1, Do004435.1, Do004447.1, Do004460.1, Do004472.1, Do004473.1, Do004474.1, Do004476.1, Do004490.1, Do004495.1, Do004496.1, Do004498.1, Do004504.1, Do004510.1, Do004516.1, Do004530.1, Do004532.1, Do004540.1, Do004543.1, Do004546.1, Do004549.1,
Do004569.1, Do004576.1, Do004590.1, Do004594.1, Do004595.1, Do004596.1, Do004638.1, Do004676.1, Do004680.1, Do004681.1, Do004685.1, Do004688.1, Do004690.1, Do004701.1, Do004744.1, Do004748.1, Do004755.1, Do004756.1, Do004758.1, Do004761.1, Do004770.1, Do004772.1, Do004785.1, Do004790.1, Do004794.1,
Do004796.1, Do004803.1, Do004813.1, Do004818.1, Do004831.1, Do004836.1, Do004838.1, Do004843.1, Do004847.1, Do004850.1, Do004872.1, Do004876.1, Do004882.1, Do004888.1, Do004891.1, Do004895.1, Do004912.1, Do004926.1, Do004934.1, Do004940.1, Do004948.1, Do004949.1, Do004956.1, Do004958.1, Do004963.1,
Do004965.1, Do004966.1, Do004968.1, Do004970.1, Do004972.1, Do004979.1, Do004987.1, Do004988.1, Do004994.1, Do005013.1, Do005017.1, Do005020.1, Do005037.1, Do005078.1, Do005082.1, Do005091.1, Do005096.1, Do005104.1, Do005114.1, Do005120.1, Do005122.1, Do005123.1, Do005127.1, Do005159.1, Do005164.1,
Do005171.1, Do005194.1, Do005195.1, Do005197.1, Do005209.1, Do005212.1, Do005215.1, Do005236.1, Do005244.1, Do005257.1, Do005262.1, Do005264.1, Do005270.1, Do005283.1, Do005298.1, Do005299.1, Do005311.1, Do005313.1, Do005322.1, Do005330.1, Do005337.1, Do005352.1, Do005356.1, Do005364.1, Do005371.1,
Do005375.1, Do005388.1, Do005391.1, Do005399.1, Do005400.1, Do005419.1, Do005421.1, Do005430.1, Do005436.1, Do005440.1, Do005443.1, Do005446.1, Do005448.1, Do005451.1, Do005454.1, Do005483.1, Do005488.1, Do005492.1, Do005495.1, Do005500.1, Do005506.1, Do005507.1, Do005529.1, Do005534.1, Do005543.1,
Do005571.1, Do005572.1, Do005585.1, Do005594.1, Do005601.1, Do005608.1, Do005618.1, Do005619.1, Do005641.1, Do005654.1, Do005662.1, Do005671.1, Do005678.1, Do005694.1, Do005704.1, Do005706.1, Do005709.1, Do005729.1, Do005746.1, Do005747.1, Do005760.1, Do005765.1, Do005784.1, Do005789.1, Do005823.1,
Do005825.1, Do005828.1, Do005829.1, Do005840.1, Do005842.1, Do005843.1, Do005848.1, Do005852.1, Do005873.1, Do005882.1, Do005883.1, Do005886.1, Do005887.1, Do005888.1, Do005890.1, Do005903.1, Do005906.1, Do005908.1, Do005909.1, Do005914.1, Do005919.1, Do005923.1, Do005930.1, Do005934.1, Do005943.1,
Do005947.1, Do005948.1, Do005951.1, Do005952.1, Do005962.1, Do005969.1, Do005978.1, Do005988.1, Do005992.1, Do006001.1, Do006002.1, Do006003.1, Do006006.1, Do006017.1, Do006025.1, Do006028.1, Do006029.1, Do006030.1, Do006031.1, Do006032.1, Do006034.1, Do006035.1, Do006040.1, Do006049.1, Do006069.1,
Do006092.1, Do006099.1, Do006100.1, Do006105.1, Do006111.1, Do006112.1, Do006134.1, Do006142.1, Do006144.1, Do006149.1, Do006151.1, Do006159.1, Do006161.1, Do006180.1, Do006188.1, Do006191.1, Do006204.1, Do006205.1, Do006247.1, Do006251.1, Do006274.1, Do006285.1, Do006338.1, Do006357.1, Do006358.1,
Do006367.1, Do006397.1, Do006409.1, Do006410.1, Do006416.1, Do006418.1, Do006421.1, Do006422.1, Do006431.1, Do006449.1, Do006451.1, Do006453.1, Do006466.1, Do006468.1, Do006475.1, Do006478.1, Do006506.1, Do006507.1, Do006517.1, Do006523.1, Do006528.1, Do006530.1, Do006542.1, Do006554.1, Do006556.1,
Do006557.1, Do006576.1, Do006586.1, Do006589.1, Do006592.1, Do006606.1, Do006607.1, Do006613.1, Do006617.1, Do006618.1, Do006636.1, Do006642.1, Do006646.1, Do006659.1, Do006662.1, Do006663.1, Do006664.1, Do006665.1, Do006685.1, Do006688.1, Do006693.1, Do006694.1, Do006702.1, Do006712.1, Do006723.1,
Do006726.1, Do006729.1, Do006733.1, Do006735.1, Do006736.1, Do006754.1, Do006785.1, Do006804.1, Do006823.1, Do006824.1, Do006826.1, Do006836.1, Do006841.1, Do006858.1, Do006872.1, Do006880.1, Do006890.1, Do006892.1, Do006902.1, Do006905.1, Do006906.1, Do006921.1, Do006928.1, Do006932.1, Do006938.1,
Do006964.1, Do006969.1, Do006981.1, Do006982.1, Do006991.1, Do006992.1, Do006998.1, Do007000.1, Do007007.1, Do007016.1, Do007021.1, Do007022.1, Do007025.1, Do007076.1, Do007081.1, Do007097.1, Do007102.1, Do007103.1, Do007110.1, Do007120.1, Do007121.1, Do007133.1, Do007135.1, Do007152.1, Do007153.1,
Do007156.1, Do007158.1, Do007170.1, Do007175.1, Do007183.1, Do007212.1, Do007216.1, Do007224.1, Do007230.1, Do007234.1, Do007238.1, Do007244.1, Do007247.1, Do007260.1, Do007263.1, Do007268.1, Do007272.1, Do007284.1, Do007287.1, Do007303.1, Do007311.1, Do007314.1, Do007332.1, Do007340.1, Do007347.1,
Do007354.1, Do007355.1, Do007361.1, Do007366.1, Do007368.1, Do007386.1, Do007395.1, Do007398.1, Do007405.1, Do007408.1, Do007409.1, Do007419.1, Do007422.1, Do007430.1, Do007438.1, Do007454.1, Do007458.1, Do007466.1, Do007478.1, Do007485.1, Do007488.1, Do007490.1, Do007491.1, Do007529.1, Do007547.1,
Do007551.1, Do007559.1, Do007560.1, Do007561.1, Do007571.1, Do007577.1, Do007579.1, Do007580.1, Do007591.1, Do007596.1, Do007606.1, Do007616.1, Do007645.1, Do007656.1, Do007683.1, Do007684.1, Do007685.1, Do007699.1, Do007703.1, Do007718.1, Do007725.1, Do007727.1, Do007728.1, Do007732.1, Do007733.1,
Do007760.1, Do007796.1, Do007797.1, Do007800.1, Do007801.1, Do007816.1, Do007818.1, Do007823.1, Do007826.1, Do007829.1, Do007841.1, Do007855.1, Do007858.1, Do007860.1, Do007886.1, Do007889.1, Do007890.1, Do007891.1, Do007892.1, Do007897.1, Do007904.1, Do007918.1, Do007923.1, Do007925.1, Do007937.1,
Do007944.1, Do007949.1, Do007955.1, Do007959.1, Do007976.1, Do007978.1, Do007991.1, Do007995.1, Do007996.1, Do008020.1, Do008032.1, Do008039.1, Do008042.1, Do008047.1, Do008054.1, Do008060.1, Do008061.1, Do008065.1, Do008068.1, Do008072.1, Do008082.1, Do008085.1, Do008097.1, Do008109.1, Do008130.1,
Do008132.1, Do008136.1, Do008145.1, Do008151.1, Do008152.1, Do008173.1, Do008176.1, Do008189.1, Do008216.1, Do008219.1, Do008220.1, Do008221.1, Do008222.1, Do008236.1, Do008265.1, Do008275.1, Do008324.1, Do008326.1, Do008327.1, Do008339.1, Do008351.1, Do008352.1, Do008359.1, Do008360.1, Do008385.1,
Do008417.1, Do008447.1, Do008461.1, Do008465.1, Do008472.1, Do008475.1, Do008482.1, Do008499.1, Do008500.1, Do008506.1, Do008511.1, Do008517.1, Do008523.1, Do008534.1, Do008546.1, Do008554.1, Do008556.1, Do008559.1, Do008563.1, Do008568.1, Do008573.1, Do008577.1, Do008578.1, Do008580.1, Do008584.1,
Do008598.1, Do008616.1, Do008619.1, Do008632.1, Do008666.1, Do008669.1, Do008672.1, Do008682.1, Do008684.1, Do008685.1, Do008688.1, Do008690.1, Do008700.1, Do008701.1, Do008706.1, Do008707.1, Do008709.1, Do008728.1, Do008738.1, Do008750.1, Do008758.1, Do008759.1, Do008760.1, Do008769.1, Do008773.1,
Do008776.1, Do008781.1, Do008784.1, Do008789.1, Do008791.1, Do008805.1, Do008808.1, Do008836.1, Do008840.1, Do008844.1, Do008854.1, Do008856.1, Do008862.1, Do008867.1, Do008870.1, Do008881.1, Do008889.1, Do008890.1, Do008893.1, Do008894.1, Do008895.1, Do008901.1, Do008903.1, Do008916.1, Do008920.1,
Do008935.1, Do008937.1, Do008938.1, Do008948.1, Do008950.1, Do008958.1, Do008960.1, Do008963.1, Do008964.1, Do008968.1, Do008990.1, Do009003.1, Do009004.1, Do009006.1, Do009009.1, Do009018.1, Do009024.1, Do009029.1, Do009030.1, Do009035.1, Do009042.1, Do009044.1, Do009064.1, Do009073.1, Do009075.1,
Do009077.1, Do009088.1, Do009101.1, Do009102.1, Do009109.1, Do009112.1, Do009113.1, Do009114.1, Do009118.1, Do009120.1, Do009121.1, Do009152.1, Do009161.1, Do009166.1, Do009170.1, Do009176.1, Do009180.1, Do009182.1, Do009186.1, Do009192.1, Do009195.1, Do009202.1, Do009205.1, Do009208.1, Do009211.1,
Do009218.1, Do009222.1, Do009223.1, Do009232.1, Do009246.1, Do009247.1, Do009259.1, Do009264.1, Do009265.1, Do009282.1, Do009292.1, Do009293.1, Do009294.1, Do009297.1, Do009298.1, Do009314.1, Do009315.1, Do009322.1, Do009328.1, Do009346.1, Do009354.1, Do009357.1, Do009362.1, Do009363.1, Do009365.1,
Do009366.1, Do009374.1, Do009376.1, Do009378.1, Do009379.1, Do009383.1, Do009385.1, Do009390.1, Do009392.1, Do009398.1, Do009400.1, Do009410.1, Do009416.1, Do009423.1, Do009426.1, Do009434.1, Do009446.1, Do009453.1, Do009456.1, Do009459.1, Do009474.1, Do009478.1, Do009482.1, Do009488.1, Do009502.1,
Do009509.1, Do009516.1, Do009517.1, Do009519.1, Do009528.1, Do009540.1, Do009546.1, Do009550.1, Do009557.1, Do009558.1, Do009562.1, Do009574.1, Do009575.1, Do009581.1, Do009590.1, Do009593.1, Do009618.1, Do009632.1, Do009654.1, Do009658.1, Do009659.1, Do009660.1, Do009665.1, Do009669.1, Do009673.1,
Do009676.1, Do009677.1, Do009703.1, Do009706.1, Do009713.1, Do009715.1, Do009725.1, Do009737.1, Do009741.1, Do009748.1, Do009767.1, Do009768.1, Do009769.1, Do009771.1, Do009772.1, Do009777.1, Do009788.1, Do009802.1, Do009815.1, Do009819.1, Do009826.1, Do009841.1, Do009851.1, Do009852.1, Do009870.1,
Do009872.1, Do009875.1, Do009879.1, Do009881.1, Do009888.1, Do009891.1, Do009896.1, Do009900.1, Do009902.1, Do009903.1, Do009910.1, Do009914.1, Do009924.1, Do009929.1, Do009934.1, Do009940.1, Do009943.1, Do009947.1, Do009948.1, Do009950.1, Do009958.1, Do009964.1, Do009965.1, Do009977.1, Do009985.1,
Do009989.1, Do009990.1, Do009991.1, Do009992.1, Do010007.1, Do010015.1, Do010017.1, Do010021.1, Do010027.1, Do010039.1, Do010041.1, Do010047.1, Do010055.1, Do010071.1, Do010073.1, Do010080.1, Do010087.1, Do010093.1, Do010102.1, Do010123.1, Do010131.1, Do010133.1, Do010137.1, Do010139.1, Do010152.1,
Do010158.1, Do010161.1, Do010173.1, Do010197.1, Do010199.1, Do010204.1, Do010220.1, Do010239.1, Do010242.1, Do010245.1, Do010254.1, Do010261.1, Do010291.1, Do010312.1, Do010318.1, Do010320.1, Do010326.1, Do010335.1, Do010340.1, Do010352.1, Do010354.1, Do010357.1, Do010361.1, Do010379.1, Do010384.1,
Do010410.1, Do010415.1, Do010423.1, Do010436.1, Do010446.1, Do010447.1, Do010450.1, Do010451.1, Do010471.1, Do010473.1, Do010497.1, Do010522.1, Do010535.1, Do010545.1, Do010548.1, Do010564.1, Do010584.1, Do010589.1, Do010591.1, Do010595.1, Do010621.1, Do010622.1, Do010625.1, Do010628.1, Do010629.1,
Do010636.1, Do010646.1, Do010648.1, Do010654.1, Do010669.1, Do010678.1, Do010687.1, Do010689.1, Do010696.1, Do010698.1, Do010724.1, Do010730.1, Do010733.1, Do010734.1, Do010735.1, Do010738.1, Do010743.1, Do010761.1, Do010769.1, Do010776.1, Do010783.1, Do010788.1, Do010790.1, Do010791.1, Do010796.1,
Do010801.1, Do010802.1, Do010804.1, Do010809.1, Do010811.1, Do010812.1, Do010826.1, Do010841.1, Do010847.1, Do010855.1, Do010869.1, Do010874.1, Do010882.1, Do010888.1, Do010904.1, Do010939.1, Do010951.1, Do010980.1, Do010981.1, Do010985.1, Do010987.1, Do011020.1, Do011025.1, Do011026.1, Do011037.1,
Do011041.1, Do011053.1, Do011056.1, Do011064.1, Do011067.1, Do011069.1, Do011103.1, Do011111.1, Do011114.1, Do011123.1, Do011132.1, Do011142.1, Do011153.1, Do011169.1, Do011185.1, Do011202.1, Do011211.1, Do011213.1, Do011216.1, Do011217.1, Do011221.1, Do011231.1, Do011234.1, Do011235.1, Do011236.1,
Do011239.1, Do011240.1, Do011247.1, Do011253.1, Do011255.1, Do011268.1, Do011294.1, Do011295.1, Do011303.1, Do011318.1, Do011320.1, Do011323.1, Do011324.1, Do011325.1, Do011329.1, Do011345.1, Do011347.1, Do011359.1, Do011371.1, Do011375.1, Do011380.1, Do011384.1, Do011387.1, Do011403.1, Do011412.1,
Do011415.1, Do011419.1, Do011422.1, Do011425.1, Do011426.1, Do011433.1, Do011443.1, Do011445.1, Do011458.1, Do011464.1, Do011465.1, Do011480.1, Do011481.1, Do011487.1, Do011489.1, Do011493.1, Do011503.1, Do011514.1, Do011520.1, Do011528.1, Do011533.1, Do011535.1, Do011545.1, Do011560.1, Do011561.1,
Do011573.1, Do011574.1, Do011586.1, Do011589.1, Do011599.1, Do011615.1, Do011618.1, Do011621.1, Do011622.1, Do011624.1, Do011633.1, Do011634.1, Do011652.1, Do011675.1, Do011702.1, Do011703.1, Do011705.1, Do011708.1, Do011721.1, Do011744.1, Do011748.1, Do011749.1, Do011756.1, Do011758.1, Do011760.1,
Do011771.1, Do011777.1, Do011790.1, Do011793.1, Do011795.1, Do011802.1, Do011807.1, Do011811.1, Do011834.1, Do011838.1, Do011839.1, Do011845.1, Do011893.1, Do011894.1, Do011902.1, Do011903.1, Do011905.1, Do011909.1, Do011923.1, Do011924.1, Do011957.1, Do011958.1, Do011969.1, Do011979.1, Do011980.1,
Do011982.1, Do011993.1, Do012010.1, Do012029.1, Do012030.1, Do012031.1, Do012051.1, Do012057.1, Do012060.1, Do012065.1, Do012073.1, Do012081.1, Do012082.1, Do012083.1, Do012096.1, Do012105.1, Do012108.1, Do012112.1, Do012117.1, Do012120.1, Do012124.1, Do012136.1, Do012140.1, Do012141.1, Do012153.1,
Do012160.1, Do012175.1, Do012182.1, Do012183.1, Do012190.1, Do012203.1, Do012215.1, Do012221.1, Do012223.1, Do012224.1, Do012240.1, Do012247.1, Do012255.1, Do012259.1, Do012267.1, Do012269.1, Do012281.1, Do012288.1, Do012293.1, Do012295.1, Do012307.1, Do012308.1, Do012309.1, Do012312.1, Do012322.1,
Do012330.1, Do012341.1, Do012347.1, Do012349.1, Do012359.1, Do012373.1, Do012382.1, Do012383.1, Do012387.1, Do012398.1, Do012406.1, Do012409.1, Do012413.1, Do012422.1, Do012432.1, Do012448.1, Do012474.1, Do012494.1, Do012501.1, Do012504.1, Do012505.1, Do012524.1, Do012532.1, Do012549.1, Do012567.1,
Do012572.1, Do012576.1, Do012578.1, Do012581.1, Do012586.1, Do012617.1, Do012622.1, Do012641.1, Do012653.1, Do012665.1, Do012667.1, Do012677.1, Do012688.1, Do012689.1, Do012692.1, Do012700.1, Do012706.1, Do012707.1, Do012712.1, Do012715.1, Do012722.1, Do012729.1, Do012739.1, Do012751.1, Do012752.1,
Do012754.1, Do012759.1, Do012765.1, Do012773.1, Do012776.1, Do012788.1, Do012795.1, Do012804.1, Do012806.1, Do012807.1, Do012809.1, Do012822.1, Do012826.1, Do012836.1, Do012841.1, Do012852.1, Do012864.1, Do012869.1, Do012880.1, Do012886.1, Do012894.1, Do012900.1, Do012914.1, Do012916.1, Do012924.1,
Do012933.1, Do012936.1, Do012937.1, Do012940.1, Do012954.1, Do012988.1, Do012989.1, Do013002.1, Do013012.1, Do013013.1, Do013023.1, Do013028.1, Do013039.1, Do013041.1, Do013044.1, Do013054.1, Do013068.1, Do013069.1, Do013070.1, Do013073.1, Do013074.1, Do013085.1, Do013100.1, Do013102.1, Do013111.1,
Do013143.1, Do013149.1, Do013154.1, Do013163.1, Do013165.1, Do013172.1, Do013174.1, Do013185.1, Do013186.1, Do013189.1, Do013195.1, Do013196.1, Do013213.1, Do013215.1, Do013221.1, Do013222.1, Do013230.1, Do013231.1, Do013234.1, Do013245.1, Do013261.1, Do013267.1, Do013272.1, Do013273.1, Do013277.1,
Do013290.1, Do013300.1, Do013302.1, Do013304.1, Do013310.1, Do013314.1, Do013319.1, Do013332.1, Do013334.1, Do013341.1, Do013342.1, Do013343.1, Do013348.1, Do013352.1, Do013363.1, Do013368.1, Do013373.1, Do013378.1, Do013380.1, Do013397.1, Do013405.1, Do013415.1, Do013443.1, Do013447.1, Do013462.1,
Do013463.1, Do013465.1, Do013468.1, Do013469.1, Do013470.1, Do013473.1, Do013483.1, Do013486.1, Do013492.1, Do013498.1, Do013503.1, Do013508.1, Do013519.1, Do013520.1, Do013527.1, Do013535.1, Do013547.1, Do013556.1, Do013562.1, Do013573.1, Do013576.1, Do013577.1, Do013587.1, Do013588.1, Do013589.1,
Do013590.1, Do013597.1, Do013599.1, Do013603.1, Do013606.1, Do013609.1, Do013623.1, Do013627.1, Do013655.1, Do013662.1, Do013686.1, Do013710.1, Do013711.1, Do013756.1, Do013759.1, Do013760.1, Do013764.1, Do013766.1, Do013771.1, Do013785.1, Do013789.1, Do013814.1, Do013825.1, Do013828.1, Do013837.1,
Do013838.1, Do013849.1, Do013852.1, Do013853.1, Do013859.1, Do013870.1, Do013882.1, Do013884.1, Do013892.1, Do013900.1, Do013904.1, Do013908.1, Do013910.1, Do013911.1, Do013919.1, Do013920.1, Do013922.1, Do013923.1, Do013924.1, Do013936.1, Do013944.1, Do013954.1, Do013961.1, Do013965.1, Do013972.1,
Do013974.1, Do013983.1, Do013987.1, Do013994.1, Do014013.1, Do014022.1, Do014028.1, Do014029.1, Do014030.1, Do014045.1, Do014047.1, Do014050.1, Do014053.1, Do014073.1, Do014080.1, Do014081.1, Do014089.1, Do014104.1, Do014122.1, Do014130.1, Do014138.1, Do014142.1, Do014146.1, Do014148.1, Do014159.1,
Do014161.1, Do014169.1, Do014170.1, Do014172.1, Do014174.1, Do014181.1, Do014183.1, Do014187.1, Do014207.1, Do014208.1, Do014212.1, Do014234.1, Do014252.1, Do014260.1, Do014262.1, Do014273.1, Do014277.1, Do014285.1, Do014300.1, Do014301.1, Do014310.1, Do014314.1, Do014315.1, Do014325.1, Do014326.1,
Do014330.1, Do014335.1, Do014343.1, Do014372.1, Do014387.1, Do014389.1, Do014398.1, Do014411.1, Do014413.1, Do014417.1, Do014422.1, Do014426.1, Do014433.1, Do014445.1, Do014453.1, Do014476.1, Do014477.1, Do014503.1, Do014507.1, Do014509.1, Do014537.1, Do014538.1, Do014539.1, Do014561.1, Do014567.1,
Do014574.1, Do014595.1, Do014598.1, Do014599.1, Do014601.1, Do014602.1, Do014607.1, Do014609.1, Do014614.1, Do014643.1, Do014646.1, Do014649.1, Do014665.1, Do014672.1, Do014675.1, Do014680.1, Do014684.1, Do014686.1, Do014689.1, Do014704.1, Do014719.1, Do014732.1, Do014743.1, Do014760.1, Do014778.1,
Do014780.1, Do014793.1, Do014805.1, Do014810.1, Do014814.1, Do014823.1, Do014831.1, Do014844.1, Do014868.1, Do014874.1, Do014878.1, Do014880.1, Do014887.1, Do014891.1, Do014897.1, Do014917.1, Do014921.1, Do014929.1, Do014932.1, Do014938.1, Do014942.1, Do014943.1, Do014955.1, Do014957.1, Do014960.1
